# Nicotinate and nicotinamide metabolism - Rickettsia australis
KEGG pathway rau00760
Organism: Rickettsia australis (Prokaryotes > Bacteria > Alphaproteobacteria > Rickettsia)
The steps and any description are KEGG's general ones. This genome's genes are matched to them by orthology.
Class: Metabolism > Metabolism of cofactors and vitamins

Reactions
- NAD+ => NADP+. ATP + NAD+ <=> ADP + NADP+ (R00104, EC 2.7.1.23). Catalysed by NAD+ kinase: ppnK (MC5_04805).
- NAD+ <=> NADP+. NADPH + NAD+ + H+ <=> NADP+ + NADH + H+ (R13176, EC 7.1.1.1). Catalysed by proton-translocating NAD(P)+ transhydrogenase subunit alpha: MC5_01120, MC5_01125; proton-translocating NAD(P)+ transhydrogenase subunit beta: MC5_00765.
